Organism: Micromonas commoda
Source: MapMan bin assignment (PLAZA 5.0)

Genes assigned to this bin (1):
- MCO10G060

MapMan bin: Secondary metabolism > terpenoids > methylerythritol phosphate (MEP) pathway > 4-hydroxy-3-methylbut-2-enyl diphosphate synthase
Identifier: 9.1.2.7
Parent bin: Secondary metabolism > terpenoids > methylerythritol phosphate (MEP) pathway
